EMBL GEMs Streptomyces lincolnensis NRRL 2936: Pyruvate metabolism
Organism: Streptomyces lincolnensis NRRL 2936
14 reactions and 20 genes.
The model file names no subsystems; reactions are grouped by the subsystem or pathway that their identifiers have in BiGG, VMH, KEGG or MetaCyc, so a group may be only a fragment of its pathway.

1. Acetate kinase (ACKr), EC 2.7.2.15
   Acetate + ATP <-> Acetyl phosphate + ADP  (cytosol)
   Genes: SLINC_RS30950 [WP_067439848_1]

2. Phosphotransacetylase (PTAr), EC 2.3.1.8
   Acetyl-CoA + Phosphate <-> Acetyl phosphate + CoA  (cytosol)
   Genes: pta [WP_067439851_1]

3. Acetyl-CoA synthetase (ACS), EC 6.2.1.1
   Acetate + ATP + CoA -> Acetyl-CoA + AMP + Diphosphate  (cytosol)
   Genes: SLINC_RS08380 [WP_067428646_1] or acs [WP_067437294_1]

4. Acetaldehyde dehydrogenase (acetylating) (ACALD), EC 1.2.1.10
   Acetaldehyde + CoA + NAD+ <-> Acetyl-CoA + H+ + NADH  (cytosol)
   Genes: paaN [WP_067436249_1] or adhE [WP_067443623_1]

5. Acetaldehyde dehydrogenase (ADHEr)
   Acetyl-CoA + 2 H+ + 2 NADH -> CoA + Ethanol + 2 NAD+  (cytosol)
   Genes: paaN [WP_067436249_1]

6. Alcohol dehydrogenase (ethanol) (ALCD2x), EC 1.1.1.71
   Ethanol + NAD+ <-> Acetaldehyde + H+ + NADH  (cytosol)
   Genes: SLINC_RS05525 [WP_067427491_1] or SLINC_RS13880 [WP_067431607_1] or SLINC_RS16540 [WP_067433026_1] or SLINC_RS19750 [WP_067434672_1] or adhP [WP_067443678_1]

7. Alcohol dehydrogenase  reverse rxn  acetaldehyde   ethanol (ALCD2ir), EC 1.1.1.71
   Acetaldehyde + H+ + NADH -> Ethanol + NAD+  (cytosol)
   Genes: SLINC_RS05525 [WP_067427491_1] or SLINC_RS16540 [WP_067433026_1] or paaN [WP_067436249_1] or adhP [WP_067443678_1]

8. D-Lactaldehyde NAD+ oxidoreductase (glutathione-formylating) (LALDO)
   Reduced glutathione + D-Lactaldehyde + NAD+ <-> H+ + (R)-S-Lactoylglutathione + NADH  (cytosol)
   Genes: SLINC_RS13880 [WP_067431607_1] or SLINC_RS19750 [WP_067434672_1]

9. D-lactate dehydrogenase (LDH_D), EC 1.1.1.28
   D-Lactate + NAD+ <-> H+ + NADH + Pyruvate  (cytosol)
   Genes: SLINC_RS42070 [WP_067443679_1] or WP_079165098.1

10. Pyruvate formate lyase (PFL), EC 2.3.1.54
   CoA + Pyruvate -> Acetyl-CoA + Formate  (cytosol)
   Genes: pflB [WP_067443620_1] or (pflB [WP_067443620_1] and WP_067446362.1)

11. Pyruvate flavodoxin oxidoreductase (PFOR), EC 1.2.7.-, 1.2.7.1
   CoA + H+ + Pyruvate + Flavodoxin (oxidized) - obsolete -> Acetyl-CoA + CO2 + Flavodoxin (reduced) - obsolete  (cytosol)
   Genes: SLINC_RS09830 [WP_030835713_1] and SLINC_RS40610 [WP_067443424_1]

12. Pyruvate decarboxylase (PYRDC), EC 4.1.1.1
   H+ + Pyruvate -> Acetaldehyde + CO2  (cytosol)
   Genes: SLINC_RS10300 [WP_067429723_1]

13. L LACD (L_LACD)
   L-Lactate + 2 Ferricytochrome c -> Pyruvate + 2 Ferrocytochrome c C42H53FeN8O6S2  (cytosol)
   Genes: SLINC_RS40840 [WP_067446309_1]

14. Oxaloacetate decarboxylase (OAADC), EC 4.1.1.3
   H+ + Oxaloacetate -> CO2 + Pyruvate  (cytosol)
   Genes: SLINC_RS13850 [WP_067431588_1]